Organism: Ceratophyllum demersum
Source: MapMan bin assignment (PLAZA 5.0)

Genes assigned to this bin (1):
- CDE02G3865

MapMan bin: Cell cycle organisation > mitosis and meiosis > chromosome segregation > kinetochore proteins > center kinetochore protein (Mis12)
Identifier: 13.3.2.3.3
Parent bin: Cell cycle organisation > mitosis and meiosis > chromosome segregation > kinetochore proteins
